# Trifunctional Protein Deficiency (SMP0120828, PW122089)

Organism: Rattus norvegicus
Category: Metabolite Pathway / Disease
Propagated by homology from SMP0000545

## Description
Trifunctional protein deficiency is a condition caused by mutations in the genes HADHA and HADHB. The enzyme affected is required to metabolize long-chain fatty acids, which makes a patients ability to convert fats to energy very difficult. This is exacerbated by periods without food. The symptoms associated with this disorder differ depending on when they appear in a patient. In infancy, symptoms would include lethargy, hypoglycaemia and hypotonia. Infants are also at higher risk for sudden death and heart problems. Later onset trifunctional protein deficiency symptoms also include hypotonia, but also include breakdown of muscle tissue and peripheral neuropathy. Treatment includes a low-fat, high-carbohydrate diet and avoiding fasting, as this can induce symptoms of this condition.

## Proteins
Medium-chain specific acyl-CoA dehydrogenase, mitochondrial (Acadm, P08503); Long-chain specific acyl-CoA dehydrogenase, mitochondrial (Acadl, P15650); Acetyl-CoA acetyltransferase, mitochondrial (Acat1, P17764); Short-chain specific acyl-CoA dehydrogenase, mitochondrial (Acads, P15651); Short/branched chain specific acyl-CoA dehydrogenase, mitochondrial (Acadsb, P70584); Very long-chain specific acyl-CoA dehydrogenase, mitochondrial (Acadvl, P45953); Enoyl-CoA hydratase, mitochondrial (Echs1, P14604); Trifunctional enzyme subunit beta, mitochondrial (Hadhb, Q60587); Trifunctional enzyme subunit alpha, mitochondrial (Hadha, Q5BIZ5); Carnitine O-palmitoyltransferase 1, liver isoform (Cpt1a, Q6IMZ4); 3-ketoacyl-CoA thiolase, mitochondrial (Acaa2, P13437); Long-chain-fatty-acid--CoA ligase ACSBG2 (Acsbg2, A1L1K7); Carnitine O-palmitoyltransferase 1, brain isoform (Cpt1c, F1LN46)

## Metabolites
(2E)-Decenoyl-CoA; (2E)-Hexadecenoyl-CoA; (2E)-Hexenoyl-CoA; (2E)-Octenoyl-CoA; (2E)-Tetradecenoyl-CoA; 3-Hydroxybutyryl-CoA; 3-Hydroxydecanoyl-CoA; 3-Hydroxydodecanoyl-CoA; 3-Hydroxyhexadecanoyl-CoA; 3-Hydroxyhexanoyl-CoA; 3-Hydroxyoctanoyl-CoA; 3-Hydroxytetradecanoyl-CoA; 3-Oxodecanoyl-CoA; 3-Oxododecanoyl-CoA; 3-Oxohexadecanoyl-CoA; 3-Oxohexanoyl-CoA; 3-Oxooctanoyl-CoA; 3-Oxotetradecanoyl-CoA; Acetoacetyl-CoA; Acetyl-CoA; Adenosine monophosphate; Adenosine triphosphate; Butyryl-CoA; Carbon dioxide; Coenzyme A; Crotonoyl-CoA; Decanoyl-CoA; Glutaryl-CoA; Hexanoyl-CoA; Hydrogen Ion; L-Carnitine; L-Palmitoylcarnitine; Lauroyl-CoA; NAD; NADH; Octanoyl-CoA; Palmitic acid; Palmityl-CoA; Pyrophosphate; Reduced electron-transfer flavoprotein; Tetradecanoyl-CoA; Water; electron-transfer flavoprotein

## Reactions and transport
1. Octanoyl-CoA + electron-transfer flavoprotein => Reduced electron-transfer flavoprotein + (2E)-Octenoyl-CoA; enzyme: Medium-chain specific acyl-CoA dehydrogenase, mitochondrial (Acadm), Long-chain specific acyl-CoA dehydrogenase, mitochondrial (Acadl); EC 1.3.8.8; in Mitochondrial Matrix
2. electron-transfer flavoprotein + Decanoyl-CoA => (2E)-Decenoyl-CoA + Reduced electron-transfer flavoprotein; enzyme: Long-chain specific acyl-CoA dehydrogenase, mitochondrial (Acadl), Medium-chain specific acyl-CoA dehydrogenase, mitochondrial (Acadm); EC 1.3.8.8; in Mitochondrial Matrix
3. 3-Hydroxydodecanoyl-CoA => Water + (2E)-Tetradecenoyl-CoA; enzyme: Enoyl-CoA hydratase, mitochondrial (Echs1); EC 4.2.1.17; in Mitochondrial Matrix
4. Lauroyl-CoA + electron-transfer flavoprotein => Reduced electron-transfer flavoprotein + (2E)-Tetradecenoyl-CoA; enzyme: Long-chain specific acyl-CoA dehydrogenase, mitochondrial (Acadl), Medium-chain specific acyl-CoA dehydrogenase, mitochondrial (Acadm); EC 1.3.8.8; in Mitochondrial Matrix
5. Tetradecanoyl-CoA + electron-transfer flavoprotein => Reduced electron-transfer flavoprotein + (2E)-Tetradecenoyl-CoA; enzyme: Medium-chain specific acyl-CoA dehydrogenase, mitochondrial (Acadm), Long-chain specific acyl-CoA dehydrogenase, mitochondrial (Acadl); EC 1.3.8.8; in Mitochondrial Matrix
6. 3-Hydroxybutyryl-CoA + NAD <=> Acetoacetyl-CoA + NADH + Hydrogen Ion; enzyme: Trifunctional enzyme, mitochondrial (Hadha, Hadhb); in Mitochondrial Matrix
7. Glutaryl-CoA => Crotonoyl-CoA + Carbon dioxide; enzyme: Glutaryl-CoA dehydrogenase, mitochondrial (Acads); EC 1.3.8.6; in Mitochondrial Matrix
8. 2 Acetyl-CoA <=> Acetoacetyl-CoA + Coenzyme A; enzyme: Acetyl-CoA acetyltransferase, mitochondrial (Acat1); EC 2.3.1.9; in Mitochondrial Matrix
9. 3-Hydroxybutyryl-CoA <=> Crotonoyl-CoA + Water; enzyme: Enoyl-CoA hydratase, mitochondrial (Echs1); EC 4.2.1.17; in Mitochondrial Matrix
10. electron-transfer flavoprotein + Butyryl-CoA <=> Crotonoyl-CoA + Reduced electron-transfer flavoprotein; enzyme: Medium-chain specific acyl-CoA dehydrogenase, mitochondrial (Acadm), Long-chain specific acyl-CoA dehydrogenase, mitochondrial (Acadl), Short/branched chain specific acyl-CoA dehydrogenase, mitochondrial (Acadsb); EC 1.3.8.8; in Mitochondrial Matrix
11. Acetyl-CoA + Butyryl-CoA => 3-Oxohexanoyl-CoA + Coenzyme A; enzyme: Acetyl-CoA acyltransferase (Acaa2); EC 2.3.1.16; in Mitochondrial Matrix
12. 3-Hydroxyhexanoyl-CoA + NAD <=> 3-Oxohexanoyl-CoA + NADH + Hydrogen Ion; enzyme: Trifunctional enzyme, mitochondrial (Hadha, Hadhb); in Mitochondrial Matrix
13. 3-Hydroxyhexanoyl-CoA <=> Water + (2E)-Hexenoyl-CoA; enzyme: Enoyl-CoA hydratase, mitochondrial (Echs1); EC 4.2.1.17; in Mitochondrial Matrix
14. Hexanoyl-CoA + electron-transfer flavoprotein => Reduced electron-transfer flavoprotein + (2E)-Hexenoyl-CoA; enzyme: Short/branched chain specific acyl-CoA dehydrogenase, mitochondrial (Acadsb), Short-chain specific acyl-CoA dehydrogenase, mitochondrial (Acads), Long-chain specific acyl-CoA dehydrogenase, mitochondrial (Acadl), Medium-chain specific acyl-CoA dehydrogenase, mitochondrial (Acadm); EC 1.3.8.8; in Mitochondrial Matrix
15. Acetyl-CoA + Hexanoyl-CoA <=> Coenzyme A + 3-Oxooctanoyl-CoA; enzyme: Acetyl-CoA acyltransferase (Acaa2); EC 2.3.1.16; in Mitochondrial Matrix
16. 3-Hydroxyoctanoyl-CoA + NAD <=> NADH + 3-Oxooctanoyl-CoA + Hydrogen Ion; enzyme: Trifunctional enzyme, mitochondrial (Hadha, Hadhb); in Mitochondrial Matrix
17. 3-Hydroxyoctanoyl-CoA <=> Water + (2E)-Octenoyl-CoA; enzyme: Enoyl-CoA hydratase, mitochondrial (Echs1); EC 4.2.1.17; in Mitochondrial Matrix
18. Acetyl-CoA + Octanoyl-CoA <=> Coenzyme A + 3-Oxodecanoyl-CoA; enzyme: Acetyl-CoA acyltransferase (Acaa2); EC 2.3.1.16; in Mitochondrial Matrix
19. NAD + 3-Hydroxydecanoyl-CoA <=> 3-Oxodecanoyl-CoA + NADH + Hydrogen Ion; enzyme: Trifunctional enzyme, mitochondrial (Hadha, Hadhb); in Mitochondrial Matrix
20. 3-Hydroxydecanoyl-CoA <=> (2E)-Decenoyl-CoA + Water; enzyme: Enoyl-CoA hydratase, mitochondrial (Echs1); EC 4.2.1.17; in Mitochondrial Matrix
21. Acetyl-CoA + Decanoyl-CoA => Coenzyme A + 3-Oxododecanoyl-CoA; enzyme: Acetyl-CoA acyltransferase (Acaa2); EC 2.3.1.16; in Mitochondrial Matrix
22. 3-Hydroxydodecanoyl-CoA + NAD <=> 3-Oxododecanoyl-CoA + NADH + Hydrogen Ion; enzyme: Trifunctional enzyme, mitochondrial (Hadha, Hadhb); in Mitochondrial Matrix
23. Lauroyl-CoA + Acetyl-CoA => 3-Oxotetradecanoyl-CoA + Coenzyme A; enzyme: Acetyl-CoA acyltransferase (Acaa2); EC 2.3.1.16; in Mitochondrial Matrix
24. 3-Hydroxytetradecanoyl-CoA + NAD <=> 3-Oxotetradecanoyl-CoA + NADH + Hydrogen Ion; enzyme: Trifunctional enzyme, mitochondrial (Hadha, Hadhb); in Mitochondrial Matrix
25. 3-Hydroxytetradecanoyl-CoA <=> Water + (2E)-Tetradecenoyl-CoA; enzyme: Enoyl-CoA hydratase, mitochondrial (Echs1); EC 4.2.1.17; in Mitochondrial Matrix
26. Coenzyme A + Palmitic acid + Adenosine triphosphate => Adenosine monophosphate + Palmityl-CoA + Pyrophosphate; enzyme: Long-chain-fatty-acid--CoA ligase ACSBG2 (Acsbg2); EC 6.2.1.3; in Mitochondrial Outer Membrane
27. electron-transfer flavoprotein [Mitochondrial Inner Membrane] + Palmityl-CoA [Mitochondrial Inner Membrane] => (2E)-Hexadecenoyl-CoA [Mitochondrial Matrix] + Reduced electron-transfer flavoprotein [Mitochondrial Matrix]; enzyme: Very long-chain specific acyl-CoA dehydrogenase, mitochondrial (Acadvl) in Mitochondrial Inner Membrane, Long-chain specific acyl-CoA dehydrogenase, mitochondrial (Acadl) in Mitochondrial Matrix, Medium-chain specific acyl-CoA dehydrogenase, mitochondrial (Acadm) in Mitochondrial Matrix; EC 1.3.8.9
28. L-Carnitine + Palmityl-CoA <=> L-Palmitoylcarnitine + Coenzyme A; enzyme: Carnitine O-palmitoyltransferase 1, brain isoform (Cpt1c), Carnitine O-palmitoyltransferase 1 (Cpt1a) in Mitochondrial Outer Membrane; EC 2.3.1.21; in Mitochondrial Inner Membrane
29. Transport: L-Palmitoylcarnitine [Cytoplasm] => L-Palmitoylcarnitine [Mitochondrial Matrix]
30. Acetyl-CoA + Tetradecanoyl-CoA <=> Coenzyme A + 3-Oxohexadecanoyl-CoA; enzyme: Acetyl-CoA acyltransferase (Acaa2); EC 2.3.1.16; in Mitochondrial Matrix
31. 3-Hydroxyhexadecanoyl-CoA + NAD <=> 3-Oxohexadecanoyl-CoA + NADH + Hydrogen Ion; enzyme: Trifunctional enzyme, mitochondrial (Hadha, Hadhb); in Mitochondrial Matrix
32. 3-Hydroxyhexadecanoyl-CoA <=> (2E)-Hexadecenoyl-CoA + Water; enzyme: Enoyl-CoA hydratase, mitochondrial (Echs1); EC 4.2.1.17; in Mitochondrial Matrix

## Linked pathways
Glycerolipid Metabolism (SMP0000039) via Palmitic acid; Fatty Acid Elongation in Mitochondria (SMP0000054) via Palmitic acid; Phospholipid Biosynthesis (SMP0000025) via Palmitic acid

## References
PMID 1445348, PMID 2355018, PMID 9136891, PMID 1869564, PMID 2806264, PMID 15489334, PMID 7883013, PMID 8253773, PMID 1730633, PMID 3038520, PMID 16476568, PMID 8449948, PMID 2341402, PMID 17478130, PMID 8973631